O-Antigen nucleotide sugar biosynthesis - Pseudomonas asgharzadehiana
KEGG pathway pasg00541
Organism: Pseudomonas asgharzadehiana (Prokaryotes > Bacteria > other Gammaproteobacteria > Pseudomonas)
The steps and any description are KEGG's general ones. This genome's genes are matched to them by orthology.
Class: Metabolism > Glycan biosynthesis and metabolism

The O-antigen is a repetitive glycan polymer with a repeat unit of two to six sugar residues, and comprises the outermost and immunogenic domain of the lipopolysaccharide (map00540). Most of the sugar residues are derived from nucleotide sugars and the genes for their biosynthesis seem to be well conserved among Gram-negative bacterial species. They include UDP-sugars synthesized from Glc-1P via UDP-Glc or from GlcNAc-1P via UDP-GlcNAc, GDP-sugars synthesized from Fru-6P via GDP-Man, and dTDP-sugars and CDP-sugars synthesized from Glc-1P via dTDP-Glc and CDP-Glc, respectively. CMP-sugars are also synthesized from UDP-GlcNAc. The O-antigen nucleotide sugar biosynthesis genes often form gene clusters with glycosyltransferase genes and other processing genes such as for translocation and polymerization.

## dTDP-L-Rha biosynthesis, Glc-1P => dTDP-L-Rha (module M00793, complete in this genome)
1. D-Glucose 1-phosphate => dTDP-glucose. dTTP + D-Glucose 1-phosphate <=> Diphosphate + dTDP-glucose (R02328, EC 2.7.7.24). Catalysed by glucose-1-phosphate thymidylyltransferase: rfbA (KSS96_02175), rfbA (KSS96_16885).
2. dTDP-glucose => dTDP-4-oxo-6-deoxy-D-glucose. dTDP-glucose <=> dTDP-4-oxo-6-deoxy-D-glucose + H2O (R06513, EC 4.2.1.46). Catalysed by dTDP-glucose 4,6-dehydratase: rfbB (KSS96_02180), rfbB (KSS96_16890).
3. dTDP-4-oxo-6-deoxy-D-glucose <=> dTDP-4-dehydro-beta-L-rhamnose (R06514, EC 5.1.3.13). Catalysed by dTDP-4-dehydrorhamnose 3,5-epimerase: rfbC (KSS96_02170), rfbC (KSS96_16880).
4. dTDP-4-dehydro-beta-L-rhamnose => dTDP-L-rhamnose. dTDP-L-rhamnose + NADP+ <=> dTDP-4-dehydro-beta-L-rhamnose + NADPH + H+ (R02777, EC 1.1.1.133). Catalysed by dTDP-4-dehydrorhamnose reductase: KSS96_25570, rfbD (KSS96_02165), KSS96_08800, rfbD (KSS96_16875).

## UDP-QuiNAc biosynthesis, UDP-GlcNAc => UDP-QuiNAc (module M01009, complete in this genome)
1. UDP-N-acetyl-alpha-D-glucosamine => UDP-2-acetamido-4-dehydro-2,6-dideoxyglucose. UDP-N-acetyl-alpha-D-glucosamine <=> UDP-2-acetamido-4-dehydro-2,6-dideoxyglucose + H2O (R10266, EC 4.2.1.135). Catalysed by UDP-N-acetylglucosamine 4,6-dehydratase: KSS96_08825.
2. UDP-2-acetamido-4-dehydro-2,6-dideoxyglucose => UDP-2-acetamido-2,6-dideoxy-alpha-D-glucose. UDP-2-acetamido-4-dehydro-2,6-dideoxyglucose + NADPH + H+ <=> UDP-2-acetamido-2,6-dideoxy-alpha-D-glucose + NADP+ (R12556, EC 1.1.1.426). Catalysed by UDP-N-acetyl-alpha-D-quinovosamine dehydrogenase: KSS96_08815. Alternatively: UDP-2-acetamido-4-dehydro-2,6-dideoxyglucose + NADH + H+ <=> UDP-2-acetamido-2,6-dideoxy-alpha-D-glucose + NAD+ (R12760, EC 1.1.1.426). Catalysed by UDP-N-acetyl-alpha-D-quinovosamine dehydrogenase: KSS96_08815.

## GDP-D-Rha biosynthesis, GDP-Man => GDP-D-Rha (module M01018, complete in this genome)
1. GDP-mannose => GDP-4-dehydro-6-deoxy-D-mannose. GDP-mannose <=> GDP-4-dehydro-6-deoxy-D-mannose + H2O (R00888, EC 4.2.1.47). Catalysed by GDPmannose 4,6-dehydratase: gmd (KSS96_21045).
2. GDP-4-dehydro-6-deoxy-D-mannose => GDP-6-deoxy-D-mannose. GDP-6-deoxy-D-mannose + NAD+ <=> GDP-4-dehydro-6-deoxy-D-mannose + NADH + H+ (R03397, EC 1.1.1.281). Catalysed by GDP-4-dehydro-6-deoxy-D-mannose reductase: KSS96_21040. Alternatively: GDP-6-deoxy-D-mannose + NADP+ <=> GDP-4-dehydro-6-deoxy-D-mannose + NADPH + H+ (R03399, EC 1.1.1.281). Catalysed by GDP-4-dehydro-6-deoxy-D-mannose reductase: KSS96_21040.

## UDP-L-FucNAc biosynthesis, UDP-GlcNAc => UDP-L-FucNAc (module M00923, partly present)
1. UDP-N-acetyl-alpha-D-glucosamine => UDP-2-acetamido-2,6-dideoxy-beta-L-arabino-hexos-4-ulose. UDP-N-acetyl-alpha-D-glucosamine <=> UDP-2-acetamido-2,6-dideoxy-beta-L-arabino-hexos-4-ulose + H2O (R09697, EC 4.2.1.115). Catalysed by UDP-N-acetylglucosamine 4,6-dehydratase: KSS96_08805.
2. UDP-2-acetamido-2,6-dideoxy-beta-L-arabino-hexos-4-ulose => UDP-2-acetamido-2,6-dideoxy-beta-L-lyxo-4-hexulose. Reaction R12553. No gene is listed for this step.
3. UDP-2-acetamido-2,6-dideoxy-beta-L-lyxo-4-hexulose => UDP-2-acetamido-2,6-dideoxy-beta-L-talose. Reaction R12552. No gene is listed for this step.
4. UDP-2-acetamido-2,6-dideoxy-beta-L-talose <=> UDP-N-acetyl-beta-L-fucosamine (R10676, EC 5.1.3.28). Catalysed by UDP-N-acetyl-L-fucosamine synthase: wecB (KSS96_08810).

## Further reactions
- UDP-glucose => UDP-glucuronate. UDP-glucose + H2O + 2 NAD+ <=> UDP-glucuronate + 2 NADH + 2 H+ (R00286, EC 1.1.1.22). Catalysed by UDPglucose 6-dehydrogenase: KSS96_15155.
- CDP-4-dehydro-6-deoxy-D-glucose => CDP-4-dehydro-3,6-dideoxy-D-glucose. CDP-4-dehydro-3,6-dideoxy-D-glucose + NAD+ + H2O <=> CDP-4-dehydro-6-deoxy-D-glucose + NADH + H+ (R03391, EC 1.17.1.1). Catalysed by CDP-4-dehydro-6-deoxyglucose reductase, E3: KSS96_27565.
- CDP-4-dehydro-6-deoxy-D-glucose => CDP-4-dehydro-3,6-dideoxy-D-glucose. CDP-4-dehydro-3,6-dideoxy-D-glucose + NADP+ + H2O <=> CDP-4-dehydro-6-deoxy-D-glucose + NADPH + H+ (R03392, EC 1.17.1.1). Catalysed by CDP-4-dehydro-6-deoxyglucose reductase, E3: KSS96_27565.
- dTDP-4-oxo-6-deoxy-D-glucose => dTDP-4-amino-4,6-dideoxy-D-galactose. dTDP-4-amino-4,6-dideoxy-D-galactose + 2-Oxoglutarate <=> dTDP-4-oxo-6-deoxy-D-glucose + L-Glutamate (R04438, EC 2.6.1.59). Catalysed by dTDP-4-amino-4,6-dideoxygalactose transaminase: rffA (KSS96_08775).
- UDP-N-acetyl-alpha-D-glucosamine <=> UDP-N-acetyl-D-mannosamine (R00420, EC 5.1.3.14). Catalysed by UDP-N-acetylglucosamine 2-epimerase (non-hydrolysing): wecB (KSS96_19725), wecB.
- D-Mannose 1-phosphate <=> GDP-mannose. GTP + D-Mannose 1-phosphate <=> Diphosphate + GDP-mannose (R00885, EC 2.7.7.13). Catalysed by mannose-1-phosphate guanylyltransferase: KSS96_16895; mannose-1-phosphate guanylyltransferase / mannose-6-phosphate isomerase: KSS96_21050, KSS96_05640.
- D-Glucose 1-phosphate <=> UDP-glucose. UTP + D-Glucose 1-phosphate <=> Diphosphate + UDP-glucose (R00289, EC 2.7.7.9). Catalysed by UTP--glucose-1-phosphate uridylyltransferase: galU (KSS96_15390).
- N-Acetyl-alpha-D-glucosamine 1-phosphate => UDP-N-acetyl-alpha-D-glucosamine. UTP + N-Acetyl-alpha-D-glucosamine 1-phosphate <=> Diphosphate + UDP-N-acetyl-alpha-D-glucosamine (R00416, EC 2.7.7.23). Catalysed by bifunctional UDP-N-acetylglucosamine pyrophosphorylase / glucosamine-1-phosphate N-acetyltransferase: glmU (KSS96_00795).

## Other genes on the map
- KSS96_03360: NAD-dependent epimerase/dehydratase family protein [K01784; EC 5.1.3.2]

## Compounds on the reference map, across all species
UDP-glucose; UDP-N-acetyl-alpha-D-glucosamine; UDP-alpha-D-galactose; D-Fructose 6-phosphate; GDP-mannose; D-Glucose 1-phosphate; CMP-N-acetylneuraminate; UDP-glucuronate; UDP-N-acetyl-D-galactosamine; N-Acetylneuraminate; D-Mannose 6-phosphate; GDP-L-fucose; CDP-glucose; UDP-D-galacturonate; D-Mannose 1-phosphate; N-Acetyl-D-mannosamine; dTDP-4-dehydro-beta-L-rhamnose; dTDP-glucose; UDP-N-acetyl-D-mannosamine; CDP-4-dehydro-6-deoxy-D-glucose; GDP-4-dehydro-6-deoxy-D-mannose; CDP-abequose; UDP-L-iduronate; GDP-6-deoxy-D-talose; GDP-6-deoxy-D-mannose; dTDP-6-deoxy-beta-L-talose; dTDP-L-rhamnose; CDP-3,6-dideoxy-D-glucose; CDP-3,6-dideoxy-D-mannose; UDP-alpha-D-galactofuranose; dTDP-4-amino-4,6-dideoxy-D-glucose; CDP-4-dehydro-3,6-dideoxy-D-glucose; dTDP-4-amino-4,6-dideoxy-D-galactose; N-Acetyl-alpha-D-glucosamine 1-phosphate; UDP-N-acetyl-2-amino-2-deoxy-D-glucuronate; UDP-2-acetamido-4-dehydro-2,6-dideoxyglucose; UDP-2-acetamido-4-amino-2,4,6-trideoxy-alpha-D-glucose; dTDP-4-acetamido-4,6-dideoxy-D-glucose; UDP-N-acetyl-D-mannosaminouronate; dTDP-D-fucose; dTDP-4-oxo-6-deoxy-D-glucose; dTDP-3-oxo-6-deoxy-D-glucose; dTDP-3-amino-3,6-dideoxy-D-glucose; UDP-N-acetyl-D-galactosaminuronic acid; CDP-4-dehydro-3,6-dideoxy-D-glucose epimer; CDP-ascarylose; UDP-2,3-diacetamido-2,3-dideoxy-alpha-D-glucuronate; UDP-2,3-diacetamido-2,3-dideoxy-alpha-D-mannuronate; UDP-2-acetamido-2,6-dideoxy-beta-L-arabino-hexos-4-ulose; dTDP-3-amino-3,6-dideoxy-alpha-D-galactopyranose; dTDP-3-dehydro-6-deoxy-alpha-D-galactopyranose; UDP-4-amino-4,6-dideoxy-N-acetyl-beta-L-altrosamine; UDP-2,4-bis(acetamido)-2,4,6-trideoxy-beta-L-altropyranose; 2,4-Bis(acetamido)-2,4,6-trideoxy-beta-L-altropyranose; Pseudaminic acid; CMP-pseudaminic acid; dTDP-3-acetamido-3,6-dideoxy-alpha-D-galactopyranose; UDP-2-acetamido-3-amino-2,3-dideoxy-alpha-D-glucuronate; UDP-2-acetamido-2-deoxy-alpha-D-ribo-hex-3-uluronate; dTDP-4-acetamido-4,6-dideoxy-alpha-D-galactose; GDP-4-dehydro-3,6-dideoxy-alpha-D-mannose; GDP-beta-L-colitose; GDP-4-amino-4,6-dideoxy-alpha-D-mannose; GDP-4-acetamido-4,6-dideoxy-alpha-D-mannose; dTDP-alpha-D-fucofuranose; UDP-2-acetamido-2,6-dideoxy-beta-L-talose; UDP-2-acetamido-2,6-dideoxy-beta-L-lyxo-4-hexulose; UDP-N-acetyl-beta-L-fucosamine; UDP-2-acetamido-2-deoxy-alpha-D-galacturonamide; UDP-2,3-dideoxy-2-acetamido-3-acetamidino-alpha-D-mannuronic acid; UDP-2-acetamido-4-(D-alanylamino)-2,4,6-trideoxy-alpha-D-glucopyranose; UDP-2-acetamido-4-(D-alanylamino)-2,4,6-trideoxy-alpha-D-mannopyranose; 2-Acetamido-4-(D-alanylamino)-2,4,6-trideoxy-D-mannopyranose; 5-N-Acetyl-7-N-(D-alanyl)-legionaminic acid; CMP-5-N-acetyl-7-N-(D-alanyl)-legionaminic acid; UDP-2,4-diacetamido-2,4,6-trideoxy-beta-L-idose; UDP-2,4-diacetamido-2,4,6-trideoxy-beta-L-gulose; 2,4-Diacetamido-2,4,6-trideoxy-beta-L-gulose; 5,7-Diacetamido-3,5,7,9-tetradeoxy-L-glycero-D-galacto-non-2-ulosonic acid; CMP-5,7-diacetamido-3,5,7,9-tetradeoxy-L-glycero-D-galacto-non-2-ulosonic acid; dTDP-3-acetamido-3,6-dideoxy-alpha-D-glucose; UDP-2-acetamido-2,6-dideoxy-beta-L-mannose; UDP-2-acetamido-2,6-dideoxy-beta-L-glucose; UDP-2-acetamido-2,6-dideoxy-alpha-D-galactose; UDP-2-acetamido-2,6-dideoxy-alpha-D-glucose; UDP-2,6-dideoxy-2-acetamidino-beta-L-galactose; UDP-4-amino-4,6-dideoxy-N-acetyl-beta-L-idosamine; GDP-N-formyl-alpha-D-perosamine; UDP-2-acetamido-4-amino-2,4,6-trideoxy-D-galactose; UDP-2-acetamido-2-deoxy-L-altruronic acid

## Modules complete in this genome
- CMP-KDO biosynthesis, ribulose-5P => CMP-KDO (M00063)
- dTDP-L-Rha biosynthesis, Glc-1P => dTDP-L-Rha (M00793)
- UDP-QuiNAc biosynthesis, UDP-GlcNAc => UDP-QuiNAc (M01009)
- GDP-D-Rha biosynthesis, GDP-Man => GDP-D-Rha (M01018)

## Related pathways
- Amino sugar and nucleotide sugar metabolism
